# Chlorocyclohexane and chlorobenzene degradation - Aeromicrobium chenweiae
KEGG pathway aez00361
Organism: Aeromicrobium chenweiae (Prokaryotes > Bacteria > Actinomycetota > Aeromicrobium)
The steps and any description are KEGG's general ones. This genome's genes are matched to them by orthology.
Class: Metabolism > Xenobiotics biodegradation and metabolism

Reactions
  Benzene-1,2,4-triol => 2-Maleylacetate. Benzene-1,2,4-triol + Oxygen <=> 2-Maleylacetate (R03891, EC 1.13.11.37). Catalysed by hydroxyquinol 1,2-dioxygenase: C3E78_15315.
  Chloroacetic acid => Glycolate. Chloroacetic acid + H2O <=> Glycolate + Hydrochloric acid (R05287, EC 3.8.1.2). Catalysed by 2-haloacid dehalogenase: C3E78_02140.
